# Vibrio cholerae infection - Vibrio syngnathi
KEGG pathway vsy05110
Organism: Vibrio syngnathi (Prokaryotes > Bacteria > other Gammaproteobacteria > Vibrio)
Derived from the reference map by orthology, which does not show that the pathway is active here.
Class: Human Diseases > Infectious disease: bacterial

Genes
* toxA (K08M4_31060): Dermonecrotic toxin [K10953]
